Novobiocin biosynthesis - Corynebacterium urealyticum DSM 7111
KEGG pathway cua00401
Organism: Corynebacterium urealyticum DSM 7111 (Prokaryotes > Bacteria > Actinomycetota > Corynebacterium)
The steps and any description are KEGG's general ones. This genome's genes are matched to them by orthology.
Class: Metabolism > Biosynthesis of other secondary metabolites

Reactions:
  L-Tyrosine <=> 3-(4-Hydroxyphenyl)pyruvate. L-Tyrosine + 2-Oxoglutarate <=> 3-(4-Hydroxyphenyl)pyruvate + L-Glutamate (R00734, EC 2.6.1.9). Catalysed by histidinol-phosphate aminotransferase: aroT (CU7111_1860), hisC (CU7111_1157).
  Prephenate => 3-(4-Hydroxyphenyl)pyruvate. Prephenate + NAD+ <=> 3-(4-Hydroxyphenyl)pyruvate + CO2 + NADH + H+ (R01728, EC 1.3.1.12). Catalysed by prephenate dehydrogenase: tyrA (CU7111_1858).
